Protein processing in endoplasmic reticulum - Elizabethkingia anophelis NUHP1
KEGG pathway eao04141
Organism: Elizabethkingia anophelis NUHP1 (Prokaryotes > Bacteria > Bacteroidota > Elizabethkingia)
Genes are placed on KEGG's reference pathway by orthology. The organism may not use every step.
Class: Genetic Information Processing > Folding, sorting and degradation

The endoplasmic reticulum (ER) is a subcellular organelle where proteins are folded with the help of lumenal chaperones. Newly synthesized peptides enter the ER via the sec61 pore and are glycosylated. Correctly folded proteins are packaged into transport vesicles that shuttle them to the Golgi complex. Misfolded proteins are retained within the ER lumen in complex with molecular chaperones. Proteins that are terminally misfolded bind to BiP and are directed toward degradation through the proteasome in a process called ER-associated degradation (ERAD). Accumulation of misfolded proteins in the ER causes ER stress and activates a signaling pathway called the unfolded protein response (UPR). In certain severe situations, however, the protective mechanisms activated by the UPR are not sufficient to restore normal ER function and cells die by apoptosis.

Genes
BD94_0587: Chaperone protein HtpG [K04079]
BD94_3849: Small heat shock protein [K13993]
